A KEGG organism pathway
Organism: Argentina anserina (silverweed cinquefoil) (Eukaryotes > Plants > Eudicots > Rose family)
Genes are placed on KEGG's reference pathway by orthology. The organism may not use every step.
Only part of this genome's gene assignments is listed here.

[Reactions]
* O-1-Alk-1-enyl-2-acyl-sn-glycero-3-phosphoethanolamine => 1-(1-Alkenyl)-sn-glycero-3-phosphoethanolamine. O-1-Alk-1-enyl-2-acyl-sn-glycero-3-phosphoethanolamine + H2O <=> 1-(1-Alkenyl)-sn-glycero-3-phosphoethanolamine + Carboxylate (R07379, EC 3.1.1.4). Catalysed by secretory phospholipase A2: 126792901.
* O-1-Alk-1-enyl-2-acyl-sn-glycero-3-phosphoethanolamine <=> 1-Alkenyl-2-acylglycerol. O-1-Alk-1-enyl-2-acyl-sn-glycero-3-phosphoethanolamine + CMP <=> 1-Alkenyl-2-acylglycerol + CDP-ethanolamine (R07384, EC 2.7.8.1). Catalysed by ethanolaminephosphotransferase: 126793324.
* O-1-Alk-1-enyl-2-acyl-sn-glycero-3-phosphoethanolamine => 2-Acyl-1-(1-alkenyl)-sn-glycero-3-phosphate. O-1-Alk-1-enyl-2-acyl-sn-glycero-3-phosphoethanolamine + H2O <=> 2-Acyl-1-(1-alkenyl)-sn-glycero-3-phosphate + Ethanolamine (R07385, EC 3.1.4.4). Catalysed by phospholipase D1/2: 126782265, 126782616, 126783579, 126784495, 126790035, 126793263, 126797644, 126798157, 126801053, 126801619.
* 1-Organyl-2-lyso-sn-glycero-3-phosphocholine => 2-Acetyl-1-alkyl-sn-glycero-3-phosphocholine. Acetyl-CoA + 1-Organyl-2-lyso-sn-glycero-3-phosphocholine <=> CoA + 2-Acetyl-1-alkyl-sn-glycero-3-phosphocholine (R03437, EC 2.3.1.67). Catalysed by lysophosphatidylcholine acyltransferase / lyso-PAF acetyltransferase: 126783084; lysophospholipid acyltransferase: 126794598.
* 1-Organyl-2-lyso-sn-glycero-3-phosphocholine => 1-Radyl-2-acyl-sn-glycero-3-phosphocholine. Acyl-CoA + 1-Organyl-2-lyso-sn-glycero-3-phosphocholine <=> CoA + 1-Radyl-2-acyl-sn-glycero-3-phosphocholine (R03438, EC 2.3.1.23). Catalysed by lysophosphatidylcholine acyltransferase / lyso-PAF acetyltransferase: 126783084.
* 1-Radyl-2-acyl-sn-glycero-3-phosphocholine => 1-Organyl-2-lyso-sn-glycero-3-phosphocholine. 1-Radyl-2-acyl-sn-glycero-3-phosphocholine + H2O <=> 1-Organyl-2-lyso-sn-glycero-3-phosphocholine + Carboxylate (R07387, EC 3.1.1.4). Catalysed by secretory phospholipase A2: 126792901.
* 1-Alkyl-2-acylglycerol => 1-Alkyl-2-acylglycerophosphoethanolamine. CDP-ethanolamine + 1-Alkyl-2-acylglycerol <=> CMP + 1-Alkyl-2-acylglycerophosphoethanolamine (R06364, EC 2.7.8.1). Catalysed by ethanolaminephosphotransferase: 126793324.

This pathway is Ether lipid metabolism - Argentina anserina (silverweed cinquefoil).
KEGG pathway aans00565
Class: Metabolism > Lipid metabolism
